# Dca20625 targets (part 2 of 4)

Organism: Dianthus caryophyllus
Source: PlantRegMap
Method: promoter scan with the factor's binding motif, no further support

Genes with the motif in their promoter, continued:
Dca48945, Dca46102, Dca29626, Dca31114, Dca53652, Dca39719, Dca32031, Dca2797, Dca52951, Dca15495, Dca48292, Dca14302, Dca54342, Dca23757, Dca2785, Dca18374, Dca23370, Dca51056, Dca26581, Dca20383, Dca55179, Dca7651, Dca720, Dca7836, Dca18344,
Dca4944, Dca10028, Dca44996, Dca37619, Dca26896, Dca61303, Dca43813, Dca45609, Dca30874, Dca38040, Dca18618, Dca33725, Dca42942, Dca48785, Dca45677, Dca46168, Dca34709, Dca4540, Dca19308, Dca38993, Dca47207, Dca20365, Dca41067, Dca2373, Dca23831,
Dca21427, Dca50756, Dca62398, Dca379, Dca13269, Dca27352, Dca28028, Dca19793, Dca55504, Dca20022, Dca41524, Dca40615, Dca502, Dca20412, Dca5370, Dca56793, Dca4038, Dca42637, Dca3542, Dca4082, Dca15091, Dca57865, Dca45247, Dca48583, Dca7809,
Dca30033, Dca6436, Dca44280, Dca37969, Dca19601, Dca54511, Dca31388, Dca18942, Dca17294, Dca28666, Dca18589, Dca42837, Dca47815, Dca25942, Dca59115, Dca15503, Dca1292, Dca19366, Dca52886, Dca40892, Dca61072, Dca23597, Dca3739, Dca25447, Dca11565,
Dca55064, Dca21409, Dca9629, Dca52964, Dca38608, Dca39776, Dca23020, Dca48992, Dca32295, Dca62068, Dca22274, Dca61399, Dca39717, Dca58322, Dca46789, Dca54105, Dca13683, Dca10609, Dca27011, Dca18814, Dca27740, Dca59344, Dca7820, Dca21491, Dca27982,
Dca58958, Dca20549, Dca52428, Dca23026, Dca2735, Dca10387, Dca52988, Dca48931, Dca55737, Dca60569, Dca4110, Dca5650, Dca17572, Dca10730, Dca52376, Dca37926, Dca1228, Dca16306, Dca8505, Dca2458, Dca19132, Dca9532, Dca31882, Dca17784, Dca11053,
Dca50849, Dca11799, Dca28900, Dca9349, Dca30490, Dca37546, Dca16012, Dca3639, Dca24591, Dca22382, Dca55954, Dca22071, Dca14334, Dca3221, Dca50723, Dca11436, Dca50426, Dca12217, Dca36704, Dca56558, Dca36868, Dca43572, Dca54606, Dca10979, Dca61983,
Dca6734, Dca17051, Dca9399, Dca59324, Dca7358, Dca60775, Dca611, Dca43322, Dca24525, Dca57699, Dca46574, Dca23193, Dca35341, Dca25972, Dca23277, Dca15235, Dca6052, Dca14206, Dca45981, Dca15599, Dca46907, Dca47954, Dca4447, Dca35559, Dca40989,
Dca55308, Dca46951, Dca3340, Dca6335, Dca5132, Dca15566, Dca14638, Dca37598, Dca3332, Dca26250, Dca48963, Dca53200, Dca11678, Dca53530, Dca57289, Dca26662, Dca28540, Dca21787, Dca51678, Dca43548, Dca24832, Dca50462, Dca766, Dca16863, Dca17827,
Dca12443, Dca1743, Dca10135, Dca54835, Dca41374, Dca59137, Dca19679, Dca22273, Dca53503, Dca46687, Dca28293, Dca265, Dca20123, Dca37251, Dca54980, Dca54687, Dca24049, Dca37155, Dca45066, Dca26521, Dca2455, Dca37572, Dca13152, Dca26307, Dca40306,
Dca46324, Dca17378, Dca47538, Dca7449, Dca32381, Dca9309, Dca19820, Dca55153, Dca48122, Dca19465, Dca27149, Dca61938, Dca49057, Dca10825, Dca12483, Dca34042, Dca28576, Dca27813, Dca59871, Dca33692, Dca58477, Dca49325, Dca60024, Dca47362, Dca31911,
Dca14124, Dca16872, Dca1158, Dca62404, Dca12807, Dca58537, Dca24660, Dca44643, Dca30477, Dca43018, Dca33194, Dca42571, Dca58909, Dca58738, Dca58475, Dca27614, Dca29950, Dca60415, Dca53873, Dca16667, Dca50692, Dca482, Dca17341, Dca30613, Dca16429,
Dca43043, Dca20327, Dca60070, Dca47790, Dca3271, Dca40961, Dca10839, Dca40156, Dca36103, Dca10720, Dca10685, Dca8611, Dca58814, Dca56826, Dca20310, Dca23439, Dca22923, Dca55359, Dca20521, Dca51861, Dca51496, Dca36322, Dca35996, Dca52403, Dca57470,
Dca57630, Dca42912, Dca47678, Dca25038, Dca50945, Dca48386, Dca2391, Dca60162, Dca21590, Dca6005, Dca21041, Dca11197, Dca45010, Dca48727, Dca14423, Dca55839, Dca56122, Dca50890, Dca36681, Dca8511, Dca25294, Dca61859, Dca25160, Dca5804, Dca9702,
Dca31707, Dca46482, Dca14809, Dca22545, Dca27188, Dca21109, Dca27311, Dca15040, Dca20324, Dca60156, Dca18349, Dca11061, Dca43820, Dca22059, Dca62423, Dca45775, Dca32119, Dca24674, Dca20148, Dca59293, Dca56437, Dca17448, Dca51192, Dca44575, Dca40885,
Dca32187, Dca17208, Dca30325, Dca39344, Dca6082, Dca33477, Dca26337, Dca13681, Dca29148, Dca53795, Dca9256, Dca5056, Dca56383, Dca29383, Dca43223, Dca45836, Dca21038, Dca18378, Dca48910, Dca1770, Dca12447, Dca8656, Dca24600, Dca19240, Dca12618,
Dca37918, Dca44913, Dca3250, Dca25060, Dca18516, Dca15454, Dca44838, Dca42652, Dca13396, Dca56544, Dca11331, Dca27013, Dca50060, Dca49865, Dca4831, Dca385, Dca57908, Dca47266, Dca28466, Dca4761, Dca18044, Dca4108, Dca28444, Dca42499, Dca32596,
Dca33798, Dca43993, Dca42611, Dca26126, Dca54078, Dca25165, Dca46551, Dca42168, Dca9701, Dca19477, Dca19015, Dca51608, Dca47400, Dca49531, Dca12281, Dca44377, Dca52370, Dca14894, Dca4090, Dca40128, Dca52488, Dca49676, Dca31356, Dca5515, Dca15066,
Dca58176, Dca47633, Dca43615, Dca28131, Dca34717, Dca32937, Dca5218, Dca24401, Dca20618, Dca3622, Dca56030, Dca45183, Dca55603, Dca61746, Dca30702, Dca12033, Dca32299, Dca37279, Dca55499, Dca43337, Dca23044, Dca36442, Dca14180, Dca47533, Dca38151,
Dca8885, Dca9386, Dca40782, Dca35606, Dca359, Dca34319, Dca23736, Dca44928, Dca6558, Dca62431, Dca15639, Dca24905, Dca9577, Dca3029, Dca55277, Dca57605, Dca49812, Dca38450, Dca61605, Dca52849, Dca57185, Dca62178, Dca26995, Dca43806, Dca37498,
Dca40091, Dca54312, Dca29286, Dca37530, Dca37427, Dca47648, Dca60999, Dca48521, Dca16739, Dca19111, Dca22085, Dca1387, Dca30502, Dca32205, Dca60691, Dca46568, Dca2729, Dca49557, Dca16703, Dca17697, Dca41703, Dca47722, Dca42572, Dca4036, Dca26854,
Dca61613, Dca52316, Dca46724, Dca28580, Dca27158, Dca2398, Dca56870, Dca46254, Dca56351, Dca42549, Dca30634, Dca21079, Dca13142, Dca45796, Dca30351, Dca22641, Dca13195, Dca32965, Dca54549, Dca13582, Dca46573, Dca15669, Dca34926, Dca28326, Dca5256,
Dca54248, Dca4171, Dca9674, Dca43034, Dca23415, Dca19108, Dca3515, Dca9053, Dca58841, Dca62216, Dca31013, Dca2368, Dca41092, Dca32632, Dca30937, Dca30983, Dca36355, Dca8060, Dca51905, Dca19398, Dca18817, Dca56497, Dca10495, Dca9775, Dca40271,
Dca52651, Dca52237, Dca58549, Dca52008, Dca44162, Dca6029, Dca6576, Dca51376, Dca40349, Dca54658, Dca34680, Dca37416, Dca8015, Dca54636, Dca31617, Dca6198, Dca23308, Dca26458, Dca1013, Dca30198, Dca13519, Dca34305, Dca58309, Dca2683, Dca50184,
Dca56423, Dca46712, Dca42212, Dca24790, Dca42188, Dca6280, Dca1366, Dca43422, Dca30514, Dca21759, Dca3627, Dca40732, Dca53701, Dca32640, Dca42403, Dca44477, Dca6798, Dca5269, Dca32757, Dca32672, Dca389, Dca14137, Dca50781, Dca29393, Dca10719,
Dca44362, Dca17265, Dca44080, Dca9919, Dca20428, Dca434, Dca61672, Dca46654, Dca23248, Dca8494, Dca4332, Dca31006, Dca13837, Dca16086, Dca31299, Dca5465, Dca53157, Dca29066, Dca58980, Dca13992, Dca48037, Dca42463, Dca4190, Dca29935, Dca55160,
Dca40991, Dca35565, Dca49253, Dca54286, Dca50883, Dca32403, Dca28945, Dca34055, Dca23944, Dca55103, Dca49605, Dca29850, Dca62315, Dca10219, Dca46872, Dca21842, Dca37377, Dca52501, Dca6197, Dca15729, Dca49679, Dca57937, Dca6504, Dca52629, Dca40221,
Dca43504, Dca38867, Dca39308, Dca1942, Dca15350, Dca14521, Dca24045, Dca6050, Dca61111, Dca8562, Dca58195, Dca7799, Dca27023, Dca34200, Dca2496, Dca46620, Dca40407, Dca20475, Dca37580, Dca28807, Dca38563, Dca47191, Dca13236, Dca18588, Dca32922,
Dca47991, Dca15546, Dca55482, Dca1760, Dca44589, Dca7045, Dca21314, Dca17092, Dca49493, Dca24878, Dca22399, Dca9806, Dca50285, Dca11633, Dca46182, Dca3936, Dca19083, Dca13139, Dca61875, Dca40909, Dca32186, Dca697, Dca42709, Dca8875, Dca14116,
Dca50036, Dca60906, Dca36799, Dca21758, Dca41543, Dca8699, Dca39808, Dca6006, Dca19928, Dca35537, Dca51161, Dca53599, Dca33066, Dca36727, Dca43870, Dca23770, Dca2922, Dca14222, Dca26513, Dca36675, Dca53280, Dca26710, Dca8509, Dca23759, Dca45426,
Dca17667, Dca178, Dca26186, Dca46411, Dca41651, Dca32593, Dca23765, Dca3327, Dca51734, Dca10799, Dca23162, Dca61230, Dca28677, Dca60401, Dca59238, Dca222, Dca30456, Dca29186, Dca37496, Dca44417, Dca36067, Dca36048, Dca30182, Dca50425, Dca7402,
Dca39656, Dca51546, Dca51875, Dca7051, Dca6299, Dca38544, Dca11271, Dca9889, Dca14810, Dca6051, Dca22593, Dca18952, Dca13833, Dca18371, Dca51599, Dca41138, Dca25604, Dca5989, Dca25735, Dca4256, Dca30976, Dca17968, Dca52336, Dca51322, Dca2406,
Dca23531, Dca39760, Dca26665, Dca9949, Dca27266, Dca7299, Dca17210, Dca55309, Dca25690, Dca48258, Dca27152, Dca16373, Dca46434, Dca35275, Dca5059, Dca24143, Dca58175, Dca2928, Dca45508, Dca14791, Dca60285, Dca56276, Dca43988, Dca24562, Dca44548,
Dca7718, Dca13735, Dca32786, Dca18426, Dca21695, Dca59492, Dca19176, Dca45302, Dca53896, Dca32303, Dca22727, Dca13422, Dca22288, Dca57464, Dca11615, Dca44816, Dca34830, Dca29384, Dca56978, Dca37420, Dca49420, Dca17885, Dca14403, Dca43613, Dca59729,
Dca31605, Dca35879, Dca408, Dca6502, Dca42419, Dca8934, Dca19961, Dca19173, Dca25650, Dca55272, Dca46518, Dca254, Dca55429, Dca51666, Dca8478, Dca3985, Dca13118, Dca13374, Dca27052, Dca31872, Dca52655, Dca38954, Dca11781, Dca21958, Dca25481,
Dca45650, Dca34914, Dca61853, Dca59168, Dca39630, Dca54735, Dca28399, Dca7248, Dca26962, Dca39036, Dca52480, Dca34593, Dca42747, Dca54598, Dca49058, Dca23830, Dca28824, Dca9786, Dca52766, Dca53089, Dca43085, Dca49217, Dca57947, Dca23010, Dca12798,
Dca33067, Dca9371, Dca56201, Dca25375, Dca29470, Dca13377, Dca13677, Dca38156, Dca23600, Dca9798, Dca59203, Dca7187, Dca17135, Dca498, Dca6025, Dca17551, Dca1617, Dca10304, Dca42763, Dca57838, Dca26466, Dca48278, Dca31161, Dca61736, Dca44166,
Dca42704, Dca27182, Dca24823, Dca28910, Dca58269, Dca56166, Dca26553, Dca14865, Dca34559, Dca5683, Dca25037, Dca26684, Dca35484, Dca23135, Dca34820, Dca6529, Dca43869, Dca40927, Dca20308, Dca13573, Dca40519, Dca43413, Dca32291, Dca9057, Dca5164,
Dca35582, Dca60824, Dca523, Dca7077, Dca50333, Dca30587, Dca35115, Dca24435, Dca61079, Dca50290, Dca25526, Dca33933, Dca16393, Dca40645, Dca59237, Dca20956, Dca40536, Dca1961, Dca53208, Dca27309, Dca22316, Dca19282, Dca9298, Dca12005, Dca55439,
Dca20907, Dca35993, Dca23738, Dca26490, Dca59157, Dca47939, Dca29291, Dca9755, Dca30483, Dca48387, Dca1204, Dca44401, Dca35220, Dca57957, Dca35759, Dca1479, Dca447, Dca51698, Dca23041, Dca43577, Dca60680, Dca15700, Dca61694, Dca12536, Dca26086,
Dca49053, Dca60913, Dca12453, Dca27644, Dca30428, Dca19813, Dca37352, Dca57663, Dca37091, Dca15234, Dca19112, Dca18959, Dca33158, Dca46771, Dca37043, Dca20170, Dca60397, Dca13326, Dca41534, Dca10755, Dca47023, Dca37214, Dca18215, Dca12565, Dca26510,
Dca36788, Dca28839, Dca8359, Dca61362, Dca4421, Dca35074, Dca54374, Dca8243, Dca15126, Dca32293, Dca29918, Dca57116, Dca17834, Dca7716, Dca32779, Dca25751, Dca26952, Dca22648, Dca34550, Dca19197, Dca43763, Dca21617, Dca19408, Dca50004, Dca5485,
Dca49878, Dca23547, Dca62531, Dca19562, Dca23076, Dca57237, Dca25685, Dca18489, Dca92, Dca12567, Dca8670, Dca19355, Dca46959, Dca24309, Dca39473, Dca45157, Dca56583, Dca37252, Dca23201, Dca43932, Dca44195, Dca45527, Dca54132, Dca8508, Dca49716,
Dca56250, Dca22568, Dca40480, Dca162, Dca36981, Dca22062, Dca48185, Dca28129, Dca19379, Dca51326, Dca35644, Dca59445, Dca54406, Dca14582, Dca29238, Dca27291, Dca3356, Dca41870, Dca43861, Dca60222, Dca5638, Dca13352, Dca45769, Dca43553, Dca7872,
Dca23982, Dca5412, Dca25357, Dca39321, Dca52323, Dca55224, Dca15309, Dca5208, Dca53483, Dca19234, Dca39399, Dca54195, Dca6143, Dca15241, Dca23099, Dca43075, Dca25437, Dca48265, Dca17954, Dca36052, Dca6406, Dca40579, Dca29993, Dca26004, Dca226,
Dca6234, Dca60152, Dca31294, Dca24587, Dca37818, Dca31676, Dca61146, Dca59539, Dca18495, Dca30316, Dca56495, Dca55570, Dca37550, Dca3135, Dca9189, Dca62399, Dca33873, Dca15330, Dca12616, Dca422, Dca47734, Dca7779, Dca10905, Dca12893, Dca22191,
Dca54637, Dca5988, Dca17598, Dca20317, Dca60995, Dca19382, Dca60685, Dca62229, Dca46585, Dca1624, Dca14228, Dca54671, Dca9306, Dca6766, Dca33917, Dca50950, Dca56996, Dca19808, Dca42785, Dca44746, Dca28099, Dca13671, Dca58588, Dca60646, Dca21233,
Dca28571, Dca1486, Dca8890, Dca28649, Dca37881, Dca59041, Dca11787, Dca43838, Dca1786, Dca4919, Dca50540, Dca34117, Dca41689, Dca57311, Dca58740, Dca22068, Dca56735, Dca40762, Dca24549, Dca44016, Dca51206, Dca48041, Dca3045, Dca37621, Dca18774,
Dca57275, Dca38765, Dca376, Dca31272, Dca36056, Dca17618, Dca7947, Dca56652, Dca55663, Dca58960, Dca36756, Dca61539, Dca51418, Dca31417, Dca30276, Dca46622, Dca56782, Dca723, Dca25419, Dca46785, Dca51046, Dca15169, Dca28215, Dca57304, Dca14538,
Dca31517, Dca50161, Dca6137, Dca45073, Dca7166, Dca37817, Dca23462, Dca26248, Dca54589, Dca10605, Dca51401, Dca37838, Dca12251, Dca36737, Dca42017, Dca14507, Dca44930, Dca39878, Dca46976, Dca13140, Dca1634, Dca11558, Dca39000, Dca36418, Dca11096,
Dca26944, Dca41600, Dca7145, Dca16268, Dca27202, Dca16909, Dca22570, Dca58207, Dca39777, Dca48676, Dca2349, Dca32483, Dca14296, Dca22067, Dca43879, Dca43303, Dca41402, Dca25540, Dca55583, Dca47490, Dca57819, Dca33403, Dca4859, Dca60007, Dca16018,
Dca49508, Dca7500, Dca5344, Dca60414, Dca36646, Dca57327, Dca3712, Dca46279, Dca42500, Dca43060, Dca30200, Dca12727, Dca44356, Dca1163, Dca45351, Dca1461, Dca48002, Dca39623, Dca428, Dca43867, Dca38950, Dca60440, Dca3855, Dca14967, Dca39961,
Dca55624, Dca44732, Dca61732, Dca35937, Dca20479, Dca57163, Dca56503, Dca29969, Dca54631, Dca58163, Dca58483, Dca12628, Dca14548, Dca29495, Dca24154, Dca49704, Dca49543, Dca43097, Dca47043, Dca44036, Dca2650, Dca41856, Dca18443, Dca13046, Dca54510,
Dca29208, Dca44428, Dca22660, Dca15433, Dca56622, Dca21457, Dca46940, Dca2532, Dca9314, Dca57006, Dca55778, Dca51783, Dca46864, Dca8039, Dca27430, Dca58139, Dca39552, Dca22852, Dca20779, Dca27362, Dca6752, Dca52107, Dca20983, Dca26305, Dca35766,
Dca39145, Dca45303, Dca289, Dca37107, Dca61944, Dca31850, Dca46578, Dca14368, Dca16030, Dca58520, Dca27034, Dca15432, Dca62317, Dca53564, Dca31941, Dca19099, Dca12296, Dca46465, Dca28410, Dca17106, Dca31989, Dca42552, Dca60124, Dca38942, Dca17555,
Dca42277, Dca26855, Dca29800, Dca17130, Dca43086, Dca6778, Dca53020, Dca60606, Dca55775, Dca33540, Dca41320, Dca17799, Dca16147, Dca8914, Dca24916, Dca35236, Dca52874, Dca11700, Dca10246, Dca34077, Dca41453, Dca2356, Dca17845, Dca33321, Dca51557,
Dca20534, Dca894, Dca43312, Dca14012, Dca33788, Dca9839, Dca34458, Dca23529, Dca16700, Dca50933, Dca3266, Dca58893, Dca60426, Dca30659, Dca18355, Dca42869, Dca7631, Dca32689, Dca23960, Dca37209, Dca20187, Dca25270, Dca25454, Dca9998, Dca13227,
Dca10651, Dca29431, Dca3726, Dca28731, Dca57406, Dca35383, Dca54728, Dca35066, Dca888, Dca53640, Dca4024, Dca25798, Dca37432, Dca28554, Dca44633, Dca27064, Dca40453, Dca26315, Dca6354, Dca3288, Dca8730, Dca56506, Dca52437, Dca49219, Dca52548,
Dca37303, Dca42433, Dca52981, Dca15845, Dca23789, Dca46901, Dca37277, Dca52648, Dca60513, Dca29639, Dca5981, Dca8034, Dca8207, Dca28680, Dca45865, Dca38417, Dca45371, Dca260, Dca51379, Dca46838, Dca19117, Dca1207, Dca50721, Dca54730, Dca22532,
Dca36728, Dca46155, Dca52817, Dca16371, Dca34900, Dca38233, Dca6464, Dca16512, Dca3579, Dca7380, Dca24843, Dca61007, Dca33144, Dca5722, Dca17024, Dca49351, Dca20460, Dca10902, Dca40791, Dca55164, Dca14254, Dca58658, Dca9083, Dca32780, Dca42502,
Dca22547, Dca45301, Dca34850, Dca562, Dca15340, Dca639, Dca37535, Dca43143, Dca14682, Dca34277, Dca26222, Dca15182, Dca57927, Dca45128, Dca38560, Dca5862, Dca50727, Dca27009, Dca3974, Dca37208, Dca42690, Dca12867, Dca38466, Dca27974, Dca35188,
Dca18617, Dca10693, Dca41953, Dca59123, Dca39598, Dca21715, Dca43954, Dca30118, Dca17159, Dca61309, Dca5948, Dca8615, Dca61698, Dca59929, Dca29664, Dca57097, Dca33857, Dca18769, Dca26445, Dca41074, Dca308, Dca55633, Dca35727, Dca53973, Dca34233,
Dca50715, Dca7827, Dca10346, Dca5861, Dca13407, Dca27896, Dca27025, Dca24039, Dca61623, Dca52478, Dca32919, Dca51382, Dca32288, Dca9537, Dca41972, Dca22685, Dca21050, Dca33797, Dca33818, Dca42039, Dca5115, Dca30789, Dca5150, Dca26546, Dca29612,
Dca49628, Dca10480, Dca35769, Dca45409, Dca58557, Dca50999, Dca46955, Dca1825, Dca1094, Dca28667, Dca58199, Dca14070, Dca19223, Dca49811, Dca31965, Dca6127, Dca39736, Dca53202, Dca27197, Dca47714, Dca55783, Dca18905, Dca54700, Dca17116, Dca48898,
Dca16445, Dca35531, Dca3333, Dca20316, Dca55858, Dca60436, Dca50907, Dca38262, Dca20371, Dca29529, Dca49972, Dca8629, Dca5187, Dca545, Dca42273, Dca32725, Dca53494, Dca38761, Dca39330, Dca50807, Dca32801, Dca13492, Dca35346, Dca44340, Dca31285,
Dca36186, Dca8069, Dca15706, Dca28419, Dca57049, Dca14462, Dca34944, Dca62611, Dca48946, Dca30816, Dca55711, Dca61785, Dca14517, Dca40769, Dca42437, Dca31867, Dca26591, Dca18758, Dca7315, Dca52246, Dca57367, Dca3921, Dca61839, Dca47289, Dca49339,
Dca42961, Dca3324, Dca24653, Dca52267, Dca6192, Dca45939, Dca53496, Dca19428, Dca10913, Dca44796, Dca57864, Dca40073, Dca61848, Dca14191, Dca20520, Dca39536, Dca16539, Dca9957, Dca53265, Dca11585, Dca4188, Dca19313, Dca5104, Dca44751, Dca3189,
Dca25957, Dca13858, Dca37726, Dca51836, Dca41571, Dca52067, Dca21007, Dca24343, Dca61836, Dca8586, Dca38992, Dca54610, Dca55051, Dca24991, Dca28703, Dca40448, Dca47377, Dca40411, Dca36528, Dca45914, Dca28865, Dca28815, Dca5546, Dca19629, Dca13094,
Dca22877, Dca59230, Dca24324, Dca1622, Dca9737, Dca33557, Dca58208, Dca2597, Dca15063, Dca45033, Dca60480, Dca31699, Dca52524, Dca52233, Dca35524, Dca28689, Dca4377, Dca32148, Dca47791, Dca59468, Dca28645, Dca45635, Dca41754, Dca5055, Dca18442,
Dca8387, Dca47486, Dca33263, Dca14677, Dca27911, Dca32703, Dca8594, Dca27895, Dca52778, Dca35724, Dca31482, Dca17671, Dca45034, Dca7117, Dca30418, Dca27115, Dca51470, Dca29631, Dca27321, Dca20112, Dca36597, Dca32812, Dca60155, Dca45290, Dca55421,
Dca22542, Dca34010, Dca17366, Dca51377, Dca44045, Dca55072, Dca167, Dca40694, Dca16927, Dca51224, Dca24146, Dca15553, Dca14729, Dca19368, Dca52564, Dca47051, Dca19181, Dca23568, Dca14877, Dca46218, Dca32701, Dca60244, Dca54642, Dca31618, Dca20851,
Dca31675, Dca53158, Dca16267, Dca58884, Dca25667, Dca32855, Dca45083, Dca29016, Dca25858, Dca55572, Dca55552, Dca883, Dca9133, Dca10041, Dca58968, Dca24917, Dca32151, Dca37, Dca38533, Dca46410, Dca39547, Dca37475, Dca27261, Dca16085, Dca15810,
Dca45202, Dca55534, Dca9000, Dca20381, Dca41251, Dca18924, Dca54819, Dca8421, Dca55356, Dca49919, Dca51620, Dca40078, Dca25560, Dca33275, Dca26234, Dca46026, Dca51260, Dca26532, Dca24879, Dca20065, Dca60523, Dca4707, Dca36765, Dca13494, Dca56112,
Dca24342, Dca14042, Dca1135, Dca38180, Dca24311, Dca12456, Dca30772, Dca59930, Dca56012, Dca36857, Dca58899, Dca10483, Dca58600, Dca34697, Dca47660, Dca47196, Dca55292, Dca53791, Dca61743, Dca39960, Dca45416, Dca33430, Dca10581, Dca24577, Dca57300,
Dca11257, Dca8093, Dca31495, Dca11141, Dca43628, Dca33503, Dca29386, Dca17580, Dca48154, Dca55539, Dca36208, Dca11940, Dca56621, Dca61061, Dca3588, Dca42663, Dca16135, Dca32906, Dca49446, Dca34088, Dca8847, Dca11168, Dca32706, Dca135, Dca44037,
Dca39227, Dca33160, Dca9688, Dca50017, Dca5183, Dca55094, Dca12724, Dca15051, Dca32695, Dca16219, Dca56487, Dca18818, Dca26592, Dca18172, Dca696, Dca29241, Dca38418, Dca16842, Dca62395, Dca26185, Dca25253, Dca24442, Dca19563, Dca45915, Dca6233,
Dca46703, Dca201, Dca13336, Dca13160, Dca55201, Dca55535, Dca9311, Dca59233, Dca15774, Dca24558, Dca32306, Dca45094, Dca16975, Dca38863, Dca5006, Dca29859, Dca41404, Dca4232, Dca13987, Dca41405, Dca30497, Dca4189, Dca30339, Dca44183, Dca33189,
Dca27573, Dca46918, Dca29687, Dca26416, Dca17543, Dca32056, Dca36785, Dca19581, Dca12365, Dca2096, Dca41213, Dca29005, Dca18853, Dca43792, Dca7544, Dca8909, Dca35803, Dca6188, Dca39366, Dca20130, Dca2755, Dca55786, Dca14802, Dca39740, Dca34896,
Dca60367, Dca20394, Dca41741, Dca8012, Dca62154, Dca53353, Dca29987, Dca50699, Dca10223, Dca4925, Dca22073, Dca24508, Dca47831, Dca42683, Dca12617, Dca42082, Dca16213, Dca23274, Dca7451, Dca9495, Dca26433, Dca29299, Dca14905, Dca52308, Dca51359,
Dca33811, Dca18143, Dca48011, Dca18816, Dca11346, Dca14893, Dca46044, Dca33354, Dca37210, Dca44017, Dca17962, Dca45806, Dca55192, Dca54650, Dca20321, Dca44385, Dca30800, Dca45233, Dca52450, Dca31187, Dca12574, Dca26648, Dca23682, Dca30335, Dca12675,
Dca53240, Dca47879, Dca53388, Dca9652, Dca43252, Dca34155, Dca12380, Dca54053, Dca19920, Dca10281, Dca36521, Dca14866, Dca57370, Dca24710, Dca5954, Dca44433, Dca37348, Dca40054, Dca4172, Dca31365, Dca39336, Dca46701, Dca6010, Dca8698, Dca15178,
Dca37197, Dca54860, Dca33669, Dca24925, Dca12316, Dca23399, Dca47632, Dca56231, Dca51775, Dca1392, Dca33683, Dca3638, Dca13659, Dca22979, Dca5869, Dca38746, Dca41178, Dca37980, Dca8168, Dca9498, Dca56353, Dca49861, Dca27327, Dca60797, Dca1102,
Dca5901, Dca52232, Dca4360, Dca1575, Dca31705, Dca1707, Dca27517, Dca29592, Dca62552, Dca17981, Dca33377, Dca54128, Dca6983, Dca20892, Dca32050, Dca8750, Dca22147, Dca62433, Dca4354, Dca30241, Dca11629, Dca10128, Dca21389, Dca38906, Dca61346,
Dca26056, Dca25152, Dca26131, Dca11560, Dca33467, Dca33422, Dca19484, Dca2044, Dca23440, Dca62247, Dca2995, Dca22857, Dca34818, Dca53517, Dca32042, Dca16463, Dca28095, Dca34235, Dca61308, Dca38038, Dca8014, Dca1032, Dca57811, Dca259, Dca32301,
Dca44622, Dca30225, Dca27086, Dca51676, Dca48367, Dca35540, Dca52619, Dca4959, Dca22506, Dca41152, Dca9886, Dca46003, Dca12133, Dca45070, Dca27170, Dca6610, Dca24094, Dca17050, Dca28010, Dca45212, Dca45933, Dca6169, Dca46287, Dca40887, Dca12027,
Dca25714, Dca5120, Dca44690, Dca5622, Dca20234, Dca61679, Dca42754, Dca60500, Dca25902, Dca60025, Dca71, Dca30738, Dca2795, Dca8939, Dca703, Dca43495, Dca22237, Dca47652, Dca1943, Dca10846, Dca22501, Dca55540, Dca31366, Dca2959, Dca18543,
Dca50028, Dca59209, Dca46264, Dca15841, Dca23429, Dca46029, Dca10047, Dca33507, Dca20247, Dca50370, Dca22790, Dca3671, Dca50948, Dca46398, Dca40197, Dca34712, Dca13593, Dca25585, Dca16765, Dca62024, Dca55843, Dca50893, Dca12270, Dca12506, Dca531,
Dca25547, Dca14340, Dca49956, Dca9935, Dca20882, Dca14725, Dca5550, Dca44766, Dca13998, Dca59950, Dca14727, Dca1263, Dca34895, Dca25392, Dca36462, Dca51903, Dca43671, Dca34993, Dca47739, Dca29955, Dca50065, Dca17191, Dca46882, Dca13007, Dca25748,
Dca37712, Dca23480, Dca20175, Dca9657, Dca18259, Dca36050, Dca55856, Dca49650, Dca11017, Dca53458, Dca21017, Dca7906, Dca24698, Dca37731, Dca62043, Dca19624, Dca4012, Dca842, Dca47233, Dca48699, Dca40821, Dca25108, Dca52892, Dca36589, Dca22546,
Dca42421, Dca18317, Dca41894, Dca61847, Dca28861, Dca29440, Dca16239, Dca16174, Dca47475, Dca28019, Dca5939, Dca62529, Dca309, Dca18509, Dca34789, Dca52332, Dca20636, Dca52606, Dca3095, Dca7984, Dca2355, Dca55358, Dca32575, Dca30246, Dca1362,
Dca16783, Dca31162, Dca20015, Dca22264, Dca45892, Dca5905, Dca54305, Dca33410, Dca4475, Dca4371, Dca31709, Dca1914, Dca60163, Dca6193, Dca44701, Dca31493, Dca57837, Dca61594, Dca21528, Dca16838, Dca50828, Dca55704, Dca17322, Dca43981, Dca8678,
Dca41974, Dca61286, Dca36856, Dca16650, Dca15895, Dca28194, Dca46235, Dca51728, Dca22173, Dca22428, Dca35784, Dca57328, Dca46163, Dca14193, Dca23187, Dca8055, Dca43742, Dca20049, Dca61674, Dca55723, Dca8115, Dca57702, Dca247, Dca41977, Dca15638,
Dca60335, Dca16938, Dca44293, Dca43437, Dca22436, Dca24782, Dca54144, Dca55243, Dca47919, Dca48083, Dca54370, Dca33913, Dca11350, Dca14843, Dca16999, Dca8940, Dca16715, Dca18425, Dca17329, Dca1912, Dca57566, Dca30844, Dca25252, Dca57146, Dca34091,
Dca13295, Dca54581, Dca47508, Dca13380, Dca21118, Dca30461, Dca32811, Dca20196, Dca12561, Dca6252, Dca382, Dca17476, Dca39491, Dca26341, Dca36745, Dca8097, Dca51776, Dca4045, Dca58896, Dca40419, Dca11295, Dca37553, Dca113, Dca9384, Dca47882,
Dca46223, Dca3801, Dca27109, Dca37505, Dca10170, Dca59383, Dca53269, Dca37079, Dca43986, Dca45924, Dca56366, Dca31782, Dca3813, Dca7495, Dca52735, Dca37792, Dca38870, Dca58215, Dca56489, Dca25204, Dca26005, Dca21264, Dca23929, Dca48916, Dca42192,
Dca40488, Dca10331, Dca18043, Dca8972, Dca61377, Dca25801, Dca40327, Dca44167, Dca54438, Dca19597, Dca52574, Dca40550, Dca17949, Dca20111, Dca8480, Dca24047, Dca24097, Dca1913, Dca32372, Dca41279, Dca15502, Dca33217, Dca27225, Dca45661, Dca9863,
Dca9625, Dca49905, Dca14491, Dca35736, Dca28075, Dca55083, Dca34096, Dca13579, Dca16452, Dca40533, Dca3920, Dca52322, Dca20280, Dca46592, Dca32122, Dca27940, Dca44004, Dca27016, Dca40344, Dca29118, Dca57588, Dca40481, Dca17454, Dca27176, Dca30963,
Dca18761, Dca5268, Dca4946, Dca13180, Dca16276, Dca479, Dca8597, Dca35233, Dca105, Dca1480, Dca21477, Dca22609, Dca46726, Dca1093, Dca57559, Dca7719, Dca51015, Dca12104, Dca52417, Dca10427, Dca25401, Dca34391, Dca61624, Dca56590, Dca53807
